Organism: Solanum tuberosum
Source: MapMan bin assignment (PLAZA 5.0)

Genes assigned to this bin (1):
- LOC102601984 (CST complex subunit CTC1)

MapMan bin: Cell cycle organisation > DNA replication > telomere replication > telomere integrity maintenance complex > component CTC1
Identifier: 13.2.5.2.3
Parent bin: Cell cycle organisation > DNA replication > telomere replication > telomere integrity maintenance complex
